# Ubiquinone and other terpenoid-quinone biosynthesis - Thiomicrospira sp. S5
KEGG pathway thio00130
Organism: Thiomicrospira sp. S5 (Prokaryotes > Bacteria > other Gammaproteobacteria > Thiomicrospira)
Projected from a reference pathway through KEGG orthologs, so not all of it need apply to this organism.
Class: Metabolism > Metabolism of cofactors and vitamins

Ubiquinone biosynthesis, prokaryotes, chorismate (+ polyprenyl-PP) => ubiquinol (module M00117, partly present)
(1) Chorismate <=> 4-Hydroxybenzoate. 4-Hydroxybenzoate + Pyruvate <=> Chorismate (R01302, EC 4.1.3.40). Catalysed by chorismate lyase: AYJ59_01035.
(2) 4-Hydroxybenzoate + all-trans-Polyprenyl diphosphate => 4-Hydroxy-3-polyprenylbenzoate. all-trans-Polyprenyl diphosphate + 4-Hydroxybenzoate <=> 4-Hydroxy-3-polyprenylbenzoate + Diphosphate (R05000, EC 2.5.1.39). Catalysed by 4-hydroxybenzoate polyprenyltransferase: ubiA (AYJ59_00995).
(3) 4-Hydroxy-3-polyprenylbenzoate => 2-Polyprenylphenol. Reaction R04985. No gene is listed for this step.
(4) 2-Polyprenylphenol => 2-Polyprenyl-6-hydroxyphenol. 2-Polyprenylphenol + NADPH + H+ + Oxygen <=> 2-Polyprenyl-6-hydroxyphenol + NADP+ + H2O (R08768, EC 1.14.13.240). Catalysed by 2-polyprenylphenol 6-hydroxylase: AYJ59_05520.
(5) 2-Polyprenyl-6-hydroxyphenol => 2-Polyprenyl-6-methoxyphenol. 2-Polyprenyl-6-hydroxyphenol + S-Adenosyl-L-methionine <=> 2-Polyprenyl-6-methoxyphenol + S-Adenosyl-L-homocysteine (R08769, EC 2.1.1.222). Catalysed by 2-polyprenyl-6-hydroxyphenyl methylase / 3-demethylubiquinone-9 3-methyltransferase: AYJ59_07330.
(6) 2-Polyprenyl-6-methoxyphenol => 2-Methoxy-6-all-trans-polyprenyl-1,4-benzoquinol. 2-Polyprenyl-6-methoxyphenol + Oxygen <=> 2-Methoxy-6-all-trans-polyprenyl-1,4-benzoquinol + H2O (R12658, EC 1.14.13.-). Catalysed by 2-octaprenyl-6-methoxyphenol hydroxylase: AYJ59_05515.
(7) 2-Methoxy-6-all-trans-polyprenyl-1,4-benzoquinol => 5-Methoxy-2-methyl-3-(all-trans-polyprenyl)benzene-1,4-diol. S-Adenosyl-L-methionine + 2-Methoxy-6-all-trans-polyprenyl-1,4-benzoquinol <=> S-Adenosyl-L-homocysteine + 5-Methoxy-2-methyl-3-(all-trans-polyprenyl)benzene-1,4-diol (R09737, EC 2.1.1.201). Catalysed by demethylmenaquinone methyltransferase / 2-methoxy-6-polyprenyl-1,4-benzoquinol methylase: ubiE (AYJ59_11170).
(8) 5-Methoxy-2-methyl-3-(all-trans-polyprenyl)benzene-1,4-diol => 3-Demethylubiquinol. Reaction R12067. No gene is listed for this step.
(9) 3-Demethylubiquinol => Ubiquinol. S-Adenosyl-L-methionine + 3-Demethylubiquinol <=> S-Adenosyl-L-homocysteine + Ubiquinol (R12657, EC 2.1.1.64). Catalysed by 2-polyprenyl-6-hydroxyphenyl methylase / 3-demethylubiquinone-9 3-methyltransferase: AYJ59_07330.

Further reactions
  1,4-Dihydroxy-2-naphthoate + all-trans-Polyprenyl diphosphate => Demethylmenaquinol. all-trans-Polyprenyl diphosphate + 1,4-Dihydroxy-2-naphthoate <=> Demethylmenaquinol + Diphosphate + CO2 (R10757, EC 2.5.1.74). Catalysed by 1,4-dihydroxy-2-naphthoate polyprenyltransferase: AYJ59_06710.
  Demethylmenaquinol => Menaquinol. Demethylmenaquinol + S-Adenosyl-L-methionine <=> Menaquinol + S-Adenosyl-L-homocysteine (R09736, EC 2.1.1.163). Catalysed by demethylmenaquinone methyltransferase / 2-methoxy-6-polyprenyl-1,4-benzoquinol methylase: ubiE.
  Phylloquinone => Phylloquinol. Phylloquinone + NADH + H+ <=> Phylloquinol + NAD+ (R03816, EC 1.6.5.2). Catalysed by NAD(P)H dehydrogenase (quinone): AYJ59_08600.
  Menaquinone => Menaquinol. Menaquinone + H+ + NADH <=> Menaquinol + NAD+ (R02964, EC 1.6.5.2). Catalysed by NAD(P)H dehydrogenase (quinone): AYJ59_08600.
  2-Polyprenyl-6-methoxyphenol + Oxygen <=> 2-Polyprenyl-6-methoxy-1,4-benzoquinone + H2O (R08773, EC 1.14.13.-). Catalysed by 2-octaprenyl-6-methoxyphenol hydroxylase: AYJ59_05515.
  2-Polyprenyl-6-methoxy-1,4-benzoquinone + S-Adenosyl-L-methionine <=> 2-Polyprenyl-3-methyl-6-methoxy-1,4-benzoquinone + S-Adenosyl-L-homocysteine (R08774). Catalysed by demethylmenaquinone methyltransferase / 2-methoxy-6-polyprenyl-1,4-benzoquinol methylase: ubiE.
